LPS core biosynthesis in Arthrobacter crusticola

Class: Bacterial outer membrane biogenesis. Proteins placed by automatic annotation (unreviewed entries).

Member: D-glycero-beta-D-manno-heptose 1-phosphate adenylyltransferase (EC 2.7.7.70); D-glycero-beta-D-manno-heptose-7-phosphate kinase (EC 2.7.1.167). Genes: rfaE2 (E2F48_00580, A0A4R5U257)
  D-glycero-beta-D-manno-heptose 1-phosphate + ATP + H(+) = ADP-D-glycero-beta-D-manno-heptose + diphosphate [RHEA:27465]
  D-glycero-beta-D-manno-heptose 7-phosphate + ATP = D-glycero-beta-D-manno-heptose 1,7-bisphosphate + ADP + H(+) [RHEA:27473]
